Organism: Thermococcus paralvinellae. Proteins placed by automatic annotation (unreviewed entries).

Sub-pathway: D-glyceraldehyde 3-phosphate and acetaldehyde from 2-deoxy-alpha-D-ribose 1-phosphate
Step 2 of 2: deoxyribose-phosphate aldolase (EC 4.1.2.4). Genes: deoC (TES1_1536, W0I4C9)
  2-deoxy-D-ribose 5-phosphate = D-glyceraldehyde 3-phosphate + acetaldehyde [RHEA:12821]

Pathway: 2-deoxy-D-ribose 1-phosphate degradation (carbohydrate degradation) in Thermococcus paralvinellae.
